Glycolysis in Arthrobacter subterraneus

Class: Carbohydrate degradation. Proteins placed by automatic annotation (unreviewed entries).

Sub-pathway: D-glyceraldehyde 3-phosphate and glycerone phosphate from D-glucose
Step 2 of 4: glucose-6-phosphate isomerase (EC 5.3.1.9). Genes: pgi (SAMN04488693_102131, A0A1G8EIW0)
  alpha-D-glucose 6-phosphate = beta-D-fructose 6-phosphate [RHEA:11816]
Step 3 of 4: 6-phosphofructokinase (EC 2.7.1.11). Genes: pfkA (SAMN04488693_101302, A0A1G8CM45), pfkA (SAMN04488693_11230, A0A1G8KU62)
  beta-D-fructose 6-phosphate + ATP = beta-D-fructose 1,6-bisphosphate + ADP + H(+) [RHEA:16109]
Step 4 of 4: fructose-bisphosphate aldolase (EC 4.1.2.13). Genes: SAMN04488693_106165 (A0A1G8I7F6)
  beta-D-fructose 1,6-bisphosphate = D-glyceraldehyde 3-phosphate + dihydroxyacetone phosphate [RHEA:14729]

Sub-pathway: D-glyceraldehyde 3-phosphate from glycerone phosphate
Step 1 of 1: triose-phosphate isomerase (EC 5.3.1.1). Genes: tpiA (SAMN04488693_102125, A0A1G8EHT4)
  D-glyceraldehyde 3-phosphate = dihydroxyacetone phosphate [RHEA:18585]

Sub-pathway: pyruvate from D-glyceraldehyde 3-phosphate
Step 2 of 5: phosphoglycerate kinase (EC 2.7.2.3). Genes: pgk (SAMN04488693_102124, A0A1G8EHV5)
  (2R)-3-phosphoglycerate + ATP = (2R)-3-phospho-glyceroyl phosphate + ADP [RHEA:14801]
Step 3 of 5: phosphoglycerate mutase (2,3-diphosphoglycerate-dependent) (EC 5.4.2.11); phosphoglycerate mutase (2,3-diphosphoglycerate-independent) (EC 5.4.2.12). Genes: gpmA (SAMN04488693_11116, A0A1G8KFS3)
  (2R)-2-phosphoglycerate = (2R)-3-phosphoglycerate [RHEA:15901]
Step 4 of 5: phosphopyruvate hydratase (EC 4.2.1.11). Genes: eno (SAMN04488693_11414, A0A1G8LJF4)
  (2R)-2-phosphoglycerate = phosphoenolpyruvate + H2O [RHEA:10164]
Step 5 of 5: pyruvate kinase (EC 2.7.1.40). Genes: SAMN04488693_10296 (A0A1G8EFE6)
  pyruvate + ATP = phosphoenolpyruvate + ADP + H(+) [RHEA:18157]
